Organism: Zymomonas mobilis subsp. mobilis ZM4 = ATCC 31821. Proteins placed by automatic annotation (unreviewed entries).

Sub-pathway: phenylpyruvate from prephenate
Step 1 of 1: prephenate dehydratase (EC 4.2.1.51). Genes: ZMO1678 (Q5NLV8)
  prephenate + H(+) = 3-phenylpyruvate + CO2 + H2O [RHEA:21648]

Pathway: L-phenylalanine biosynthesis (amino-acid biosynthesis) in Zymomonas mobilis subsp. mobilis ZM4 = ATCC 31821.
